Isopentenyl diphosphate biosynthesis via DXP pathway in Cellulosimicrobium protaetiae

Class: Isoprenoid biosynthesis. Proteins placed by automatic annotation (unreviewed entries).

Sub-pathway: isopentenyl diphosphate from 1-deoxy-D-xylulose 5-phosphate
Step 1 of 6: 1-deoxy-D-xylulose-5-phosphate reductoisomerase (EC 1.1.1.267). Genes: dxr (FIC82_013835, A0A6M5UIG9)
  2-C-methyl-D-erythritol 4-phosphate + NADP(+) = 1-deoxy-D-xylulose 5-phosphate + NADPH + H(+) [RHEA:13717]
Step 2 of 6: 2-C-methyl-D-erythritol 4-phosphate cytidylyltransferase (EC 2.7.7.60). Genes: ispD (FIC82_006005, A0A6M5UCK1)
  2-C-methyl-D-erythritol 4-phosphate + CTP + H(+) = 4-CDP-2-C-methyl-D-erythritol + diphosphate [RHEA:13429]
Step 3 of 6: 4-(cytidine 5'-diphospho)-2-C-methyl-D-erythritol kinase (EC 2.7.1.148). Genes: ispE (FIC82_006770, A0A6M5UF45)
  4-CDP-2-C-methyl-D-erythritol + ATP = 4-CDP-2-C-methyl-D-erythritol 2-phosphate + ADP + H(+) [RHEA:18437]
Step 4 of 6: 2-C-methyl-D-erythritol 2,4-cyclodiphosphate synthase (EC 4.6.1.12). Genes: ispF (FIC82_006010, A0A6M5UEX0)
  4-CDP-2-C-methyl-D-erythritol 2-phosphate = 2-C-methyl-D-erythritol 2,4-cyclic diphosphate + CMP [RHEA:23864]
Step 5 of 6: (E)-4-hydroxy-3-methylbut-2-enyl-diphosphate synthase (flavodoxin) (EC 1.17.7.3). Genes: ispG (FIC82_013825, A0A6M5UIN9)
  (2E)-4-hydroxy-3-methylbut-2-enyl diphosphate + oxidized [flavodoxin] + H2O + 2 H(+) = 2-C-methyl-D-erythritol 2,4-cyclic diphosphate + reduced [flavodoxin] [RHEA:43604]
Step 6 of 6: 4-hydroxy-3-methylbut-2-enyl diphosphate reductase (EC 1.17.7.4). Genes: ispH (FIC82_015275, A0A6M5UMF5)
  isopentenyl diphosphate + 2 oxidized [2Fe-2S]-[ferredoxin] + H2O = (2E)-4-hydroxy-3-methylbut-2-enyl diphosphate + 2 reduced [2Fe-2S]-[ferredoxin] + 2 H(+) [RHEA:24488]
  dimethylallyl diphosphate + 2 oxidized [2Fe-2S]-[ferredoxin] + H2O = (2E)-4-hydroxy-3-methylbut-2-enyl diphosphate + 2 reduced [2Fe-2S]-[ferredoxin] + 2 H(+) [RHEA:24825]
